Organism: Azospirillum lipoferum 4B. Proteins placed by automatic annotation (unreviewed entries).

Member: cytochrome-c oxidase (EC 7.1.1.9). Genes: cytN (AZOLI_2700, G7Z611), coxA (AZOLI_1458, G7Z740), AZOLI_p10834 (G7ZC06)
  4 Fe(II)-[cytochrome c] + O2 + 8 H(+)(in) = 4 Fe(III)-[cytochrome c] + 2 H2O + 4 H(+)(out) [RHEA:11436]
Other members. Genes: cytP (AZOLI_2697, G7Z3B6)

Pathway: oxidative phosphorylation (energy metabolism) in Azospirillum lipoferum 4B.
